Organism: Blastochloris sulfoviridis. Proteins placed by automatic annotation (unreviewed entries).

Member: 3-deoxy-8-phosphooctulonate synthase (EC 2.5.1.55). Genes: kdsA (F1193_09070, A0A5M6I0F0)
  D-arabinose 5-phosphate + phosphoenolpyruvate + H2O = 3-deoxy-alpha-D-manno-2-octulosonate-8-phosphate + phosphate [RHEA:14053]

Pathway: lipopolysaccharide biosynthesis (bacterial outer membrane biogenesis) in Blastochloris sulfoviridis.
